One subsystem of 488730.15 (emmamglass/ProbioticsAndWomensHealth), a genome-scale metabolic model of Burkholderia arboris: 19 reactions and 57 genes.
The model file names no subsystems; reactions are grouped by the subsystem or pathway that their identifiers have in BiGG, VMH, KEGG or MetaCyc, so a group may be only a fragment of its pathway.
The model names genes by KEGG entries, such as rhz:RHPLAN_60260. These are probably homologs, not this organism's own genes.

- Pretyrosine + H+ → L-Phenylalanine + H2O + CO2 in the cytosol. L-Arogenate hydro-lyase (decarboxylating) (EC 4.2.1.51, 4.2.1.91), encoded by rhz:RHPLAN_60260 or dho:Dia5BBH33_14200 or vff:VITFI_CDS2777 or pla:Plav_0286 or vsa:VSAL_I1534 or otr:OTERR_28150 or met:M446_2737 or bur:Bcep18194_A4156 or pgb:H744_1c1050 or rdp:RD2015_2469 or cace:CACET_c30780 or peg:E5R92_00700 or avi:Avi_0614 or pva:Pvag_2641 or ypy:YPK_3412 or bpyr:ABD05_24825 or ncb:C0V82_24565 or bfm:BP422_23775 or sgv:B1H19_32035 or sfd:USDA257_c22150 or bcon:NL30_18970 or lne:FZC33_18180 or fva:FV113G1_16900 or rmn:TK49_15775 or kus:B9G99_07950 or mdx:BTO20_16995 or bbay:A4V04_08065.
- Shikimate + NADP ⇌ 3-Dehydroshikimate + NADPH + H+ in the cytosol. Shikimate 5-Dehydrogenase (EC 1.1.1.25, 1.1.1.282), encoded by bcn:Bcen_0130 or bur:Bcep18194_B0345 or puv:PUV_21100 or ptp:RCA23_c30470.
- 5-Dehydroquinate ⇌ H2O + 3-Dehydroshikimate in the cytosol. 3-DEHYDROQUINATE-DEHYDRATASE-RXN (EC 4.2.1.10), encoded by bur:Bcep18194_A3689 or bur:Bcep18194_B0344 or puv:PUV_21100.
- ATP + Shikimate ⇌ 3-phosphoshikimate + ADP + H+ in the cytosol. ATP:shikimate 3-phosphotransferase (EC 2.7.1.71), encoded by bcep:APZ15_20290 or bpyr:ABD05_24815 or bcep:APZ15_05555.
- Phosphoenolpyruvate + 3-phosphoshikimate → 5-O--1-Carboxyvinyl-3-phosphoshikimate + Phosphate in the cytosol. 3-Phosphoshikimate 1-Carboxyvinyltransferase (EC 2.5.1.19), encoded by bsem:WJ12_04845.
- 5-O--1-Carboxyvinyl-3-phosphoshikimate → Phosphate + Chorismate in the cytosol. Chorismate Synthase (EC 4.2.3.5), encoded by bmec:WJ16_07055.
- Chorismate → Prephenate in the cytosol. Chorismate Mutase (EC 5.4.99.5), encoded by bur:Bcep18194_A4156 or bpyr:ABD05_24825 or bcj:BCAL3004.
- Prephenate + H+ → Phenylpyruvate + H2O + CO2 in the cytosol. Prephenate Dehydratase (EC 4.2.1.51, 4.2.1.91), encoded by rhz:RHPLAN_60260 or dho:Dia5BBH33_14200 or vff:VITFI_CDS2777 or pla:Plav_0286 or vsa:VSAL_I1534 or otr:OTERR_28150 or met:M446_2737 or bur:Bcep18194_A4156 or pgb:H744_1c1050 or rdp:RD2015_2469 or cace:CACET_c30780 or peg:E5R92_00700 or avi:Avi_0614 or pva:Pvag_2641 or ypy:YPK_3412 or bpyr:ABD05_24825 or ncb:C0V82_24565 or bfm:BP422_23775 or sgv:B1H19_32035 or sfd:USDA257_c22150 or bcon:NL30_18970 or lne:FZC33_18180 or fva:FV113G1_16900 or rmn:TK49_15775 or kus:B9G99_07950 or mdx:BTO20_16995 or bbay:A4V04_08065.
- Oxaloacetate + Pretyrosine ⇌ L-Aspartate + Prephenate in the cytosol. L-arogenate:2-oxoglutarate aminotransferase (EC 2.6.1.57, 2.6.1.78), encoded by bcep:APZ15_16370 or bsem:WJ12_27225.
- NAD + Prephenate → NADH + CO2 + p-hydroxyphenylpyruvate in the cytosol. Prephenate Dehydrogenase (EC 1.3.1.12), encoded by bcn:Bcen_0565.
- L-Glutamine + Chorismate → Pyruvate + L-Glutamate + H+ + Anthranilate in the cytosol. ANS (EC 4.1.3.27), encoded by bxe:Bxe_A0954 or bcep:APZ15_06220 or bcm:Bcenmc03_0506.
- Anthranilate + PRPP → N-5-phosphoribosyl-anthranilate + PPi + H+ in the cytosol. ANPRT (EC 2.4.2.18), encoded by daa:AKL17_1428 or bcep:APZ15_06215 or reh:H16_A0356.
- N-5-phosphoribosyl-anthranilate ⇌ 1-(2-carboxyphenylamino)-1-deoxyribulose 5-phosphate in the cytosol. Pra Isomerase (EC 5.3.1.24), encoded by bam:Bamb_3347.
- 1-(2-carboxyphenylamino)-1-deoxyribulose 5-phosphate + H+ → Indoleglycerol phosphate + H2O + CO2 in the cytosol. 1-(2-Carboxyphenylamino)-1-deoxy-D-ribulose-5-phosphate (EC 4.1.1.48), encoded by bsem:WJ12_02275.
- Indoleglycerol phosphate ⇌ indol + Glyceraldehyde3-phosphate in the cytosol. (1S,2R)-1-C-(Indol-3-Yl)Glycerol 3-Phosphate D-Glyceraldehyde-3-Phosphate-Lyase (EC 4.1.2.8, 4.2.1.20), encoded by bcj:BCAM0991 or bcj:BCAM0993.
- L-Serine + indol → H2O + L-Tryptophan in the cytosol. L-Serine hydro-lyase (adding indoleglycerol-phosphate) (EC 4.2.1.122, 4.2.1.20), encoded by bcj:BCAM0991 or bcj:BCAM0993.
- NH3 + Chorismate → H2O + Pyruvate + H+ + Anthranilate in the cytosol. Chorismate Pyruvate-Lyase (Amino-Accepting; Anthranilate-Forming) (EC 4.1.3.27), encoded by bxe:Bxe_A0954 or bcep:APZ15_06220 or bcm:Bcenmc03_0506.
- H2O + Phosphoenolpyruvate + D-Erythrose4-phosphate → Phosphate + DAHP in the cytosol. Dahpsyn-Rxn.N (EC 2.5.1.54, 4.1.2.15), encoded by bch:Bcen2424_5607 or kim:G3T16_16335 or bpyr:ABD05_24775 or bsem:WJ12_03295.
- DAHP → 5-Dehydroquinate + Phosphate in the cytosol. 3-Dehydroquinate-Synthase-Rxn.D (EC 4.2.3.4), encoded by bcj:BCAL0280.

Subsystem: Phenylalanine, tyrosine and tryptophan biosynthesis